Afu_draft (panAsp-GEM), a genome-scale metabolic model of Aspergillus fumigatus: subsystems with one or two reactions
The model file names no subsystems; reactions are grouped by the subsystem or pathway that their identifiers have in BiGG, VMH, KEGG or MetaCyc, so a group may be only a fragment of its pathway.

Cell wall
- H2O + chitobiose → 2 2-Acetamido-2-deoxy-D-glucose in the cytoplasm. chitobiose N-acetylglucosaminohydrolase (EC 3.2.1.52), encoded by cluster_2066 or cluster_2863 or cluster_792.
- H2O + chitobiose → 2 2-Acetamido-2-deoxy-D-glucose in the extracellular. chitobiose N-acetylglucosaminohydrolase (EC 3.2.1.52), encoded by cluster_4420.

o-diquinones biosynthesis
- 2 H2O + 2 1,2-benzoquinone → oxygen + 2 catechol in the cytoplasm. catechol:oxygen oxidoreductase;; 1,2-benzenediol:oxygen oxidoreductase (EC 1.10.3.1, 1.14.18.1), encoded by cluster_16686 or cluster_4302.
- 2 H2O + 2 1,2-benzoquinone → oxygen + 2 catechol in the extracellular. catechol:oxygen oxidoreductase;; 1,2-benzenediol:oxygen oxidoreductase (EC 1.10.3.1, 1.14.18.1), encoded by cluster_5464.

Inorganic Ion Transport and Metabolism
- 2 2-trans,6-trans-farnesyl diphosphate → diphosphate + presqualene diphosphate in the mitochondrion. farnesyl-diphosphate:farnesyl-diphosphate farnesyltransferase (EC 2.5.1.21, 2.5.1.96, 2.5.1.103), encoded by cluster_7362.

Glycolysis / Gluconeogenesis;Pyruvate metabolism
- 2-(alpha-Hydroxyethyl)thiamine diphosphate → thiamin diphosphate + acetaldehyde in the cytoplasm. pyruvate decarboxylase (EC 4.1.1.1), encoded by cluster_4813 or cluster_5050 or cluster_5230.

superpathway of hexitol degradation (bacteria)
- NADH + D-fructose 6-phosphate → NAD(+) + D-mannitol 1-phosphate in the cytoplasm. D-Mannitol-1-phosphate:NAD+ 5-oxidoreductase (EC 1.1.1.17), encoded by cluster_9353.

Atrazine degradation
- H2O + Carbodiimide → urea in the cytoplasm. urea hydro-lyase (cyanamide-forming) (EC 4.2.1.69), encoded by cluster_13335 or cluster_13502.

Aromatic Compounds Degradation, Toluene Pathway
- oxygen + catechol → (2E,4E-2-hydroxy-6-oxohexa-2,4-dienoate in the cytoplasm. catechol:oxygen 2,3-oxidoreductase (decyclizing) (EC 1.13.11.2), no gene assigned.

guaiacol biosynthesis
- S-adenosyl-L-homocysteine + guaiacol → S-adenosyl-L-methionine + catechol in the nucleus. S-Adenosyl-L-methionine:catechol O-methyltransferase (EC 2.1.1.6), encoded by cluster_12687 or cluster_16742 or cluster_2975.
- S-adenosyl-L-homocysteine + guaiacol → catechol + S-adenosyl-L-methionine in the cytoplasm. S-Adenosyl-L-methionine:catechol O-methyltransferase (EC 2.1.1.6), encoded by cluster_12687 or cluster_16742 or cluster_2975.

Carbon fixation in photosynthetic organisms
- D-fructose 6-phosphate + D-glyceraldehyde 3-phosphate ⇌ D-xylulose 5-phosphate + D-erythrose 4-phosphate in the cytoplasm. D-Fructose 6-phosphate:D-glyceraldehyde-3-phosphate glycolaldehyde transferase (EC 2.2.1.1), encoded by cluster_3380.

Nucleotide sugar metabolism
- UDP-glucuronate ⇌ CO2 + UDP-alpha-D-xylose in the cytoplasm. UDP-D-glucuronate carboxy-lyase (UDP-D-xylose-forming) (EC 4.1.1.35), no gene assigned.

Transport, extracellular
- H2O [lipid_particle] + Cholesterol ester [lipid_particle] → fatty acid [lipid_particle] + cholesterol [lipid_particle] in the lipid_particle. cholesterol ester acylhydrolase (EC 3.1.1.13), encoded by cluster_7396.

Ubiquinone Biosynthesis
- ATP + CoA + 4-coumarate → diphosphate + AMP + 4-coumaroyl-CoA in the cytoplasm. 4-Coumarate:CoA ligase (AMP-forming) (EC 6.2.1.12), encoded by cluster_5118.
- CoA + ATP + 4-coumarate → AMP + diphosphate + 4-coumaroyl-CoA in the peroxisome. 4-Coumarate:CoA ligase (AMP-forming) (EC 6.2.1.12), encoded by cluster_5118.

starch degradation III
- Amylose + phosphate → 2 B00001 + alpha-D-glucose 1-phosphate in the nucleus. 1,4-alpha-D-Glucan:orthophosphate alpha-D-glucosyltransferase (EC 2.4.1.1), encoded by cluster_1869.
- phosphate + Amylose → 2 B00001 + alpha-D-glucose 1-phosphate in the cytoplasm. 1,4-alpha-D-Glucan:orthophosphate alpha-D-glucosyltransferase (EC 2.4.1.1), encoded by cluster_1869.

Urea cycle and metabolism of amino groups
- NADP(+) + H2O + 4-aminobutanal → NADPH + gamma-aminobutyrate in the cytoplasm. 4-Aminobutyraldehyde:NAD+ oxidoreductase (EC 1.2.1.3), encoded by cluster_5098 or cluster_5260 or cluster_5346.
- NADP(+) + H2O + 4-aminobutanal → NADPH + gamma-aminobutyrate in the mitochondrion. 4-Aminobutyraldehyde:NAD+ oxidoreductase (EC 1.2.1.3), encoded by cluster_5098 or cluster_5260 or cluster_5346.

VITAMIN A METABOLISM
- NADH + all-trans-retinal → NAD(+) + all-trans-retinol in the cytoplasm. retinol:NAD+ oxidoreductase (EC 1.1.1.1, 1.1.1.105), encoded by cluster_10540 or cluster_1573 or cluster_4118 or cluster_7578 or cluster_8391.

Isoquinoline alkaloid biosynthesis
- NADH + oxygen + tyramine → H2O + NAD(+) + dopamine in the cytoplasm. Monophenol,L-dopa:oxygen oxidoreductase (EC 1.14.13.-, 1.14.18.1), encoded by cluster_16686 or cluster_4302.
- NADH + oxygen + tyramine → H2O + NAD(+) + dopamine in the extracellular. Monophenol,L-dopa:oxygen oxidoreductase (EC 1.14.13.-, 1.14.18.1), encoded by cluster_5464.

C5-Branched dibasic acid metabolism
- CoA + GTP + itaconate ⇌ phosphate + GDP + itaconyl-CoA in the mitochondrion. Itaconate:CoA ligase (GDP-forming) (EC 6.2.1.4), encoded by (cluster_10960 or cluster_1903) and (cluster_7657 or cluster_8927).
- ATP + CoA + itaconate → phosphate + ADP + itaconyl-CoA in the mitochondrion. Itaconate:CoA ligase (ADP-forming) (EC 6.2.1.5), encoded by (cluster_10960 or cluster_1903) and (cluster_7657 or cluster_8927).

Alternate Carbon and Nitrogen source, Amines and Polyamines Metabolism
- NADP(+) + H2O + betaine aldehyde → NADPH + glycine betaine in the peroxisome. p-Cumic alcohol:NADP+ oxidoreductase (EC 1.2.1.8), encoded by cluster_6723.

Amino acids and related molecules
- H2O + O-Phospho-D-serine → phosphate + D-serine in the mitochondrion. D-O-Phosphoserine phosphohydrolase (EC 3.1.3.3), encoded by cluster_7428.

Ascorbate and aldarate metabolism
- 2 H2O + NAD(+) + D-Glucurone → NADH + D-glucarate in the cytoplasm. D-Glucuronolactone:NAD+ oxidoreductase (EC 1.2.1.3), encoded by cluster_5260 or cluster_5346.

Fatty acid elongation in mitochondria
- NADPH + trans-oct-2-enoyl-CoA → NADP(+) + octanoyl-CoA in the mitochondrion. trans-Oct-2-enoyl-CoA reductase (EC 1.3.1.8, 1.3.1.38), encoded by cluster_8380.

Fatty acid oxidation
- NADPH + trans-dodec-2-enoyl-CoA → NADP(+) + lauroyl-CoA in the mitochondrion. trans-Dodec-2-enoyl-CoA reductase (EC 1.3.1.8, 1.3.1.38), encoded by cluster_8380.

Chlorocyclohexane and chlorobenzene degradation
- H2O + cis-dienelactone → 2-maleylacetate in the cytoplasm. 4-Carboxymethylenebut-2-en-4-olide lactonohydrolase (EC 3.1.1.45), encoded by cluster_2212.

oleate beta-oxidation (isomerase-dependent, yeast)
- 3-cis-dodecenoyl-CoA ⇌ trans-dodec-2-enoyl-CoA in the cytoplasm. 3-cis-Dodecenoyl-CoA delta3-cis-delta2-trans-isomerase (EC 5.3.3.8), encoded by cluster_481.

lactose degradation II
- H2O + 3'-ketolactose → beta-D-glucose + 3-keto-beta-D-galactose in the extracellular. 3-Ketolactose galactohydrolase (EC 3.2.1.23), encoded by cluster_1196 or cluster_1272 or cluster_1330 or cluster_1340 or cluster_1357 or cluster_1516.

Primary bile acid biosynthesis
- NADH + 3alpha,7alpha-dihydroxy-24-oxo-5beta-cholestanoyl CoA → NAD(+) + (24R,25R)-3alpha,7alpha,24-trihydroxy-5beta-cholestanoyl CoA in the cytoplasm. (24R,25R)-3alpha,7alpha,24-trihydroxy-5beta-cholestanoyl-CoA:NAD+ oxidoreductase (EC 1.1.1.-), encoded by cluster_10256 or cluster_11647 or cluster_1844 or cluster_8792 or cluster_9943.
- NADH + 3alpha,7alpha,12alpha-trihydroxy-24-oxo-5-beta-cholestanoyl CoA → NAD(+) + (24R,25R)-3alpha,7alpha,12alpha,24-tetrahydroxy-5beta-cholestanoyl CoA in the cytoplasm. (24R,25R)-3alpha,7alpha,12alpha,24-tetrahydroxy-5beta-cholestanoyl-CoA:NAD+ oxidoreductase (EC 1.1.1.-), encoded by cluster_10256 or cluster_11647 or cluster_1844 or cluster_8792 or cluster_9943.

Stilbene, coumarine and lignin biosynthesis
- H2O + cis-coumarinic acid-beta-D-glucoside → D-glucose + coumarinate in the cytoplasm. beta-D-Glucosyl-2-coumarinate glucohydrolase (EC 3.2.1.21), encoded by cluster_1650 or cluster_1908 or cluster_1984 or cluster_2181 or cluster_2228 or cluster_2472 or cluster_266 or cluster_2700 or cluster_2941 or cluster_36 or cluster_6562 or cluster_7024 or cluster_8888.

Biosynthesis of ansamycins
- 1-deoxy-1-imino-D-erythrose 4-phosphate + sedoheptulose 7-phosphate → 3-amino-3-deoxy-D-fructose 6-phosphate + D-ribose 5-phosphate in the cytoplasm. sedoheptulose-7-phosphate:D-glyceraldehyde-3-phosphate glycolaldehydetransferase; sedoheptulose-7-phosphate:D-glyceraldehyde-3-phosphate glycolaldehydetransferase (EC 2.2.1.1), encoded by cluster_3380.
- NAD(+) + UDP-glucose ⇌ NADH + UDP-3-keto-D-glucose in the cytoplasm. UDP-3-dehydro-alpha-D-glucose dehydrogenase (EC 1.1.1.-), encoded by cluster_10256 or cluster_11647 or cluster_1844 or cluster_8792 or cluster_9943.

Various types of N-glycan biosynthesis
- H2O [endoplasmic_reticulum] + (GlcNAc)2 (Man)9 (Asn)1 [endoplasmic_reticulum] ⇌ D-Mannose [endoplasmic_reticulum] + (GlcNAc)2 (Man)8 (Asn)1 [endoplasmic_reticulum] in the endoplasmic_reticulum. alpha 1,2-mannosyloligosaccharide alpha-D-mannohydrolase (EC 3.2.1.209), encoded by cluster_3028.
- GDP-mannose [endoplasmic_reticulum] + (GlcNAc)2 (Man)8 (Asn)1 [endoplasmic_reticulum] → GDP [endoplasmic_reticulum] + (GlcNAc)2(Man)9(Asn)1 [endoplasmic_reticulum] in the endoplasmic_reticulum. alpha 1,6-mannosyltransferase (EC 2.4.1.232), encoded by cluster_8461.

Mannitol Metabolism
- NADH + D-Mannose → NAD(+) + D-mannitol in the cytoplasm. mannitol:NAD+ 1-oxidoreductase (EC 1.1.1.255), no gene assigned.
- NAD(+) + D-mannitol ⇌ NADH + D-fructose in the cytoplasm. D-Mannitol:NAD+ 2-oxidoreductase (EC 1.1.1.11, 1.1.1.67), encoded by cluster_6639.

formaldehyde oxidation II (glutathione-dependent)
- NADP(+) + S-hydroxymethylglutathione → NADPH + S-formylglutathione in the cytoplasm. S-(hydroxymethyl)glutathione:NADP+ oxidoreductase (EC 1.1.1.284), encoded by cluster_4118.

glycine betaine biosynthesis IV (from glycine)
- S-adenosyl-L-methionine + sarcosine ⇌ S-adenosyl-L-homocysteine + N,N-dimethylglycine in the cytoplasm. S-adenosyl-L-methionine:sarcosine N-methyltransferase (EC 2.1.1.156, 2.1.1.157, 2.1.1.162), no gene assigned.

Glycosaminoglycan degradation
- H2O [endoplasmic_reticulum] + (GlcA)2 (GlcNAc)2 (S)2 [endoplasmic_reticulum] → 2-Acetamido-2-deoxy-D-glucose [endoplasmic_reticulum] + (GlcA)2 (GlcNAc)1 (S)2 [endoplasmic_reticulum] in the endoplasmic_reticulum. alpha-N-acetylglucosaminidase (EC 3.2.1.50), encoded by cluster_2792.

L-cysteine biosynthesis III (from L-homocysteine)
- L-cystathionine ⇌ L-cysteine + 2-Aminobut-2-enoate in the cytoplasm. L-cystathionine cysteine-lyase (EC 4.4.1.1), encoded by cluster_8818.

D-glucuronate degradation II
- H2O + NAD(+) + D-glucuronate ⇌ NADH + D-glucarate in the cytoplasm. D-Glucarate synthase, no gene assigned.

Sesquiterpenoid and triterpenoid biosynthesis
- (S)-2,3-epoxysqualene ⇌ Protostadienol in the cytoplasm. (S)-2,3-epoxysqualene mutase [cyclizing, (17Z)-protosta-17(20),24-dien-3beta-ol-forming] (EC 5.4.99.32), encoded by cluster_2968.
- (S)-2,3-epoxysqualene ⇌ Protostadienol in the peroxisome. (S)-2,3-epoxysqualene mutase [cyclizing, (17Z)-protosta-17(20),24-dien-3beta-ol-forming] (EC 5.4.99.32), encoded by cluster_2968.

Carotenoid biosynthesis
- oxygen + Torulene → 3-Methyl-2-butenal + beta-apo-4'-carotenal in the cytoplasm. torulene:oxygen 4',5'-oxidoreductase (bond-cleaving) (EC 1.13.11.59), encoded by cluster_4853 or cluster_9191.
- H2O + NAD(+) + beta-apo-4'-carotenal ⇌ NADH + neurosporaxanthin in the peroxisome. 4'-apo-beta,psi-carotenal:NAD+ oxidoreductase (EC 1.2.1.82), encoded by cluster_5995.

fumigaclavine biosynthesis
- NADH + 6,8-Dimethyl-6,7-didehydroergoline → NAD(+) + Festuclavine in the cytoplasm. festuclavine:NAD+ oxidoreductase (EC 1.5.1.44), encoded by cluster_12348.
- NADH + 6,8-Dimethyl-6,7-didehydroergoline → NAD(+) + Festuclavine in the mitochondrion. festuclavine:NAD+ oxidoreductase (EC 1.5.1.44), encoded by cluster_12348.

fumitremorgin C biosynthesis
- dimethylallyl diphosphate + Brevianamide F → diphosphate + Tryprostatin B in the nucleus. dimethylallyl-diphosphate:brevianamide-F dimethylallyl-C-2-transferase (EC 2.5.1.106), encoded by cluster_5890.
- S-adenosyl-L-methionine + 6-Hydroxytryprostatin B → S-adenosyl-L-homocysteine + Tryprostatin A in the cytoplasm. S-adenosyl-L-methionine:6-hydroxytryprostatin B O-methyltransferase (EC 2.1.1.293), encoded by cluster_10809.

fumitremorgin A biosynthesis
- dimethylallyl diphosphate + 12alpha,13alpha-Dihydroxyfumitremorgin C → diphosphate + Fumitremorgin B in the cytoplasm. dimethylallyl-diphosphate:12alpha,13alpha-dihydroxyfumitremorgin C dimethylallyl-N-1-transferase (EC 2.5.1.110), encoded by cluster_8413.

Amino Acid Metabolism
- L-glutamate + N2-acetyl-L-ornithine ⇌ L-ornithine + N-acetyl-L-glutamate in the mitochondrion. N2-Acetyl-L-ornithine:L-glutamate N-acetyltransferase (EC 2.3.1.35), encoded by cluster_7457.

UREA CYCLE
- H2O + NAD(+) + L-Glutamate 5-semialdehyde → NADH + L-glutamate in the mitochondrion. L-glutamate gamma-semialdehyde:NAD+ oxidoreductase (EC 1.2.1.88), encoded by cluster_4884.

beta-alanine biosynthesis II
- ATP + CoA + propionate ⇌ diphosphate + AMP + propionyl-CoA in the cytoplasm. Propanoate:CoA ligase (AMP-forming) (EC 6.2.1.1, 6.2.1.17), encoded by cluster_3096 or cluster_3552.
- CoA + propionate + ATP ⇌ propionyl-CoA + AMP + diphosphate in the peroxisome. Propanoate:CoA ligase (AMP-forming) (EC 6.2.1.1, 6.2.1.17), encoded by cluster_3096 or cluster_3552.

Cofactor biosynthesis: Folate biosynthesis
- NADPH + 5,10-methylenetetrahydrofolate → NADP(+) + 5-Methyltetrahydrofolate in the cytoplasm. 5-methyltetrahydrofolate:NADP+ oxidoreductase (EC 1.5.1.20), encoded by cluster_2797 or cluster_4156.
- NADPH + 5,10-methylenetetrahydrofolate → NADP(+) + 5-Methyltetrahydrofolate in the mitochondrion. 5-methyltetrahydrofolate:NADP+ oxidoreductase (EC 1.5.1.20), encoded by cluster_2797 or cluster_4156.

Lipids
- CoA + 3-oxolauroyl-CoA → decanoyl-CoA + acetyl-CoA in the peroxisome. Decanoyl-CoA:acetyl-CoA C-acyltransferase (EC 2.3.1.16), encoded by cluster_3646 or cluster_8114.

Complex Alcohol Metabolism
- NADH + phenylacetaldehyde → NAD(+) + 2-phenylethanol in the cytoplasm. Phenylethylalcohol:NAD+ oxidoreductase (EC 1.1.1.90), encoded by cluster_10540 or cluster_1573 or cluster_4118 or cluster_7578 or cluster_8391.

Glycine, serine and threonine metabolism;Lysine biosynthesis
- ATP + L-aspartate → ADP + 4-phospho-L-aspartate in the cytoplasm. ATP:L-aspartate 4-phosphotransferase (EC 2.7.2.4), encoded by cluster_6052.

Biomass and maintenance functions
- phosphate + ADP + PO ratio → H2O + ATP in the mitochondrion. ATP phosphohydrolase (EC 3.6.1.3, 3.6.1.5, 3.6.1.8, 3.6.1.15), encoded by cluster_12825 and cluster_13455 and cluster_14280 and cluster_15153 and cluster_15848 and cluster_16099 and cluster_16215 and cluster_1688 and cluster_17239 and cluster_19367 and cluster_20137 and cluster_473 and cluster_5316 and cluster_6204.

homolactic fermentation
- D-glucose 6-phosphate ⇌ D-fructose 6-phosphate in the cytoplasm. D-glucose-6-phosphate aldose-ketose-isomerase (EC 5.3.1.9), encoded by cluster_5383.

Glutamate metabolism;Nitrogen metabolism;Arginine and proline metabolism
- NADPH + NH3 + 2-oxoglutarate → NADP(+) + H2O + L-glutamate in the cytoplasm. L-glutamate:NADP+ oxidoreductase (deaminating) (EC 1.4.1.3, 1.4.1.4, 1.4.1.13), encoded by cluster_7641.

Methylglyoxal Metabolism
- H2O + (R)-S-lactoylglutathione → glutathione + (R)-lactate in the cytoplasm. (R)-S-Lactoylglutathione hydrolase (EC 3.1.2.6), encoded by cluster_3447.
- glutathione + methylglyoxal → (R)-S-lactoylglutathione in the cytoplasm. (R)-S-Lactoylglutathione methylglyoxal-lyase (isomerizing) (EC 4.4.1.5), encoded by cluster_10570 or cluster_11958 or cluster_17552.

colanic acid building blocks biosynthesis
- D-mannose 6-phosphate ⇌ D-fructose 6-phosphate in the cytoplasm. D-mannose-6-phosphate aldose-ketose-isomerase (EC 5.3.1.8), encoded by cluster_7088 or cluster_8930.

Other function
- 10-Formyltetrahydrofolate + L-methionyl-tRNA(Met) → tetrahydrofolate + N-Formylmethionyl-tRNA in the mitochondrion. 10-Formyltetrahydrofolate:L-methionyl-tRNA N-formyltransferase (EC 2.1.2.9), encoded by cluster_9141.

Sterol Biosynthesis
- ATP + (R)-5-Phosphomevalonate → ADP + (R)-5-Diphosphomevalonate in the cytoplasm. ATP:(R)-5-phosphomevalonate phosphotransferase (EC 2.7.4.2), encoded by cluster_7113.
- ATP + (R)-5-Diphosphomevalonate → CO2 + ADP + phosphate + isopentenyl diphosphate in the cytoplasm. ATP:(R)-5-diphosphomevalonate carboxy-lyase (adding ATP; isopentenyl-diphosphate-forming); ATP:(R)-5-diphosphomevalonate carboxy-lyase (dehydrating) (EC 4.1.1.33), encoded by cluster_9008.

Aminosugars metabolism
- acetyl-CoA + D-glucosamine 6-phosphate ⇌ CoA + N-acetyl-D-glucosamine 6-phosphate in the cytoplasm. acetyl-CoA:D-glucosamine-6-phosphate N-acetyltransferase (EC 2.3.1.4), encoded by cluster_15449.

NAD/NADH phosphorylation and dephosphorylation
- NADH + ATP → NADPH + ADP in the mitochondrion. ATP:NADH 2'-phosphotransferase (EC 2.7.1.86), encoded by cluster_7568.

Glycolysis / Gluconeogenesis;Carbon fixation
- ADP + 3-phospho-D-glyceroyl phosphate → ATP + 3-phospho-D-glycerate in the cytoplasm. ATP:3-phospho-D-glycerate 1-phosphotransferase (EC 2.7.2.3), encoded by cluster_8182.

TCA cycle
- pyruvate + ATP + bicarbonate → ADP + phosphate + oxaloacetate in the cytoplasm. Pyruvate:carbon-dioxide ligase (ADP-forming) (EC 6.4.1.1), encoded by cluster_922.

Carbon fixation
- sedoheptulose 1,7-bisphosphate ⇌ Glycerone phosphate + D-erythrose 4-phosphate in the cytoplasm. sedoheptulose 1,7-bisphosphate D-glyceraldehyde-3-phosphate-lyase (EC 4.1.2.13), encoded by cluster_12392 or cluster_8088.

Nucleotide interconversion
- ATP + sulfate → diphosphate + 5'-adenylyl sulfate in the cytoplasm. ATP:sulfate adenylyltransferase (EC 2.7.7.4), encoded by cluster_4961.

CoA Biosynthesis
- ATP + L-cysteine + D-4'-Phosphopantothenate → diphosphate + AMP + (R)-4'-Phosphopantothenoyl-L-cysteine in the cytoplasm. (R)-4'-phosphopantothenate:L-cysteine ligase (ATP-utilizing) (EC 6.3.2.51), encoded by cluster_8849.

Aflatoxin biosynthesis
- S-adenosyl-L-methionine + sterigmatocystin ⇌ S-adenosyl-L-homocysteine + 8-O-methylsterigmatocystin in the nucleus. S-adenosyl-L-methionine:sterigmatocystin 8-O-methyltransferase (EC 2.1.1.110), encoded by cluster_8326.
- S-adenosyl-L-methionine + sterigmatocystin ⇌ S-adenosyl-L-homocysteine + 8-O-methylsterigmatocystin in the cytoplasm. S-adenosyl-L-methionine:sterigmatocystin 8-O-methyltransferase (EC 2.1.1.110), encoded by cluster_8326.

Xylose Metabolism
- NADPH + D-xylose → NADP(+) + xylitol in the cytoplasm. xylitol:NADP+ oxidoreductase (EC 1.1.1.21, 1.1.1.307), encoded by cluster_11488.

Inositol Metabolism
- NAD(+) + 3-Oxopropanoate + CoA → CO2 + NADH + acetyl-CoA in the mitochondrion. 3-Oxopropanoate:NAD+ oxidoreductase (decarboxylating, CoA-acetylating) (EC 1.2.1.18, 1.2.1.27), encoded by cluster_4509.

Glycolysis / Gluconeogenesis;Alanine and aspartate metabolism
- pyruvate + thiamin diphosphate → CO2 + 2-(alpha-Hydroxyethyl)thiamine diphosphate in the mitochondrion. pyruvate:thiamin diphosphate acetaldehydetransferase (decarboxylating) (EC 1.2.4.1, 2.2.1.6, 4.1.1.1), encoded by cluster_8878 and cluster_9764.
- pyruvate + thiamin diphosphate → CO2 + 2-(alpha-Hydroxyethyl)thiamine diphosphate in the cytoplasm. pyruvate:thiamin diphosphate acetaldehydetransferase (decarboxylating) (EC 1.2.4.1, 2.2.1.6, 4.1.1.1), encoded by cluster_4813 or cluster_5050 or cluster_5230.

Flavonoid biosynthesis
- oxygen + NADPH + naringenin → H2O + NADP(+) + eriodictyol in the nucleus. naringenin,[reduced NADPH---hemoprotein reductase]:oxygen oxidoreductase (3'-hydroxylating) (EC 1.14.14.81, 1.14.14.82), encoded by cluster_11533.
- NADPH + oxygen + naringenin → NADP(+) + H2O + eriodictyol in the cytoplasm. naringenin,[reduced NADPH---hemoprotein reductase]:oxygen oxidoreductase (3'-hydroxylating) (EC 1.14.14.81, 1.14.14.82), encoded by cluster_11533.

Pyrimidine Biosynthesis
- NAD(+) + (S)-dihydroorotate → NADH + orotate in the cytoplasm. (S)-dihydroorotate:NAD+ oxidoreductase (EC 1.3.1.14), no gene assigned.

Sulfur metabolism
- H2O + oxygen + sulfite → H2O2 + sulfate in the nucleus. Sulfite:oxygen oxidoreductase (EC 1.8.3.1), encoded by cluster_9708.
- H2O + oxygen + sulfite → H2O2 + sulfate in the cytoplasm. Sulfite:oxygen oxidoreductase (EC 1.8.3.1), encoded by cluster_9708.

Lipoic acid metabolism
- Lipoyl-AMP + Apoprotein → AMP + Enzyme N6-(lipoyl)lysine in the mitochondrion. lipoate-protein ligase (EC 6.3.1.20), encoded by cluster_7822.
- 3 S-adenosyl-L-methionine + 2 Sulfur + 3 Octanoyl-[acp] → 3 5'-deoxyadenosine + 3 L-methionine + 3 Lipoyl-[acp] in the mitochondrion. octanoyl-[acp]:sulfur sulfurtransferase (EC 2.8.1.8), encoded by cluster_8710.

Carbohydrates and related molecules
- H2O + formamide → NH3 + formate in the cytoplasm. Formamide amidohydrolase (EC 3.5.1.49), encoded by cluster_2429.